# RNA processing > pre-mRNA splicing > U2-type-intron-specific major spliceosome > U4/U6 U5 small nuclear ribonucleoprotein particle (snRNP)

Organism: Brassica oleracea
Source: MapMan bin assignment (PLAZA 5.0)

RNA processing > pre-mRNA splicing > U2-type-intron-specific major spliceosome > U4/U6 U5 small nuclear ribonucleoprotein particle (snRNP) > protein factor (snRNP27) (2):
- BolC2t07555H
- BolC9t57778H

RNA processing > pre-mRNA splicing > U2-type-intron-specific major spliceosome > U4/U6 U5 small nuclear ribonucleoprotein particle (snRNP) > protein factor (SNU23) (1):
BolC5t34806H

RNA processing > pre-mRNA splicing > U2-type-intron-specific major spliceosome > U4/U6 U5 small nuclear ribonucleoprotein particle (snRNP) > protein factor (PRPF3) (2):
- BolC3t19719H
- BolC5t31397H

RNA processing > pre-mRNA splicing > U2-type-intron-specific major spliceosome > U4/U6 U5 small nuclear ribonucleoprotein particle (snRNP) > protein factor (USP39) (2):
BolC1t01609H, BolC7t45683H

Identifier: 16.2.1.5
Parent bin: RNA processing > pre-mRNA splicing > U2-type-intron-specific major spliceosome
Child terms with annotated genes: RNA processing > pre-mRNA splicing > U2-type-intron-specific major spliceosome > U4/U6 U5 small nuclear ribonucleoprotein particle (snRNP) > protein factor (snRNP27) (2); RNA processing > pre-mRNA splicing > U2-type-intron-specific major spliceosome > U4/U6 U5 small nuclear ribonucleoprotein particle (snRNP) > protein factor (SNU23) (1); RNA processing > pre-mRNA splicing > U2-type-intron-specific major spliceosome > U4/U6 U5 small nuclear ribonucleoprotein particle (snRNP) > protein factor (PRPF3) (2); RNA processing > pre-mRNA splicing > U2-type-intron-specific major spliceosome > U4/U6 U5 small nuclear ribonucleoprotein particle (snRNP) > protein factor (USP39) (2)
